AMP biosynthesis via salvage pathway in Ruegeria pomeroyi DSS-3

Class: Purine metabolism. Proteins placed by automatic annotation (unreviewed entries).

Sub-pathway: AMP from ADP
Step 1 of 1: adenylate kinase (EC 2.7.4.3). Genes: adk-2 (SPO1812, Q5LSF6), adk-1 (SPO0507, Q5LW36)
  AMP + ATP = 2 ADP [RHEA:12973]
